# ABCG2
Organism: Homo sapiens
Evidence: text mining, prediction, high-throughput screens or automatic expansion of pathway diagrams; not curated as such by hand
Identifier: Q9UNQ0
Protein name: Broad substrate specificity ATP-binding cassette transporter ABCG2

Text-mined or predicted regulation:
- NR3C1 (Glucocorticoid receptor) induces transcription of ABCG2 [GEREDB; PMID 18524938, 18692485]
- NR1I2 (Nuclear receptor subfamily 1 group I member 2) induces transcription of ABCG2 [GEREDB; PMID 18692485]
- Transcription factors without a cited paper, each regulates transcription of ABCG2: CEBPA, CTCF, EGR1, FOXA1, GATA2, GATA3, HNF4A, STAT1 [PAZAR, DoRothEA confidence D]; NR5A2 [ARACNe-GTEx, ReMap, DoRothEA confidence C]; TFAP2C [HOCOMOCO, PAZAR, DoRothEA confidence C]